Oxidative phosphorylation in Oidiodendron maius Zn

Class: Energy metabolism. Proteins placed by automatic annotation (unreviewed entries).

Other members. Genes: OIDMADRAFT_16268 (A0A0C3E054), OIDMADRAFT_138583 (A0A0C3GN67), OIDMADRAFT_19688 (A0A0C3HB37), OIDMADRAFT_16898 (A0A0C3HRI8)
